Organism: Physcomitrium patens
Source: MapMan bin assignment (PLAZA 5.0)

Genes assigned to this bin (2):
- LOC112282001 (glutathione reductase, cytosolic)
- LOC112281223 (glutathione reductase, chloroplastic/mitochondrial)

MapMan bin: Redox homeostasis > ascorbate-based redox regulation > glutathione reductase (GR)
Identifier: 10.5.4
Parent bin: Redox homeostasis > ascorbate-based redox regulation
